MapMan bin: RNA processing > RNA modification > tRNA methylation > tRNA guanosine-methyltransferase (TRM5)
Species: Musa acuminata
Database: MapMan bin assignment (PLAZA 5.0)
Identifier: 16.5.7.10
Parent bin: RNA processing > RNA modification > tRNA methylation

Genes assigned to this bin (3):
- Ma10_g10300
- Ma06_g07270
- Ma06_g08560
